Amino sugar and nucleotide sugar metabolism in unclassified Clostridiales 6 (metagenomic species pangenome msp_1399)
Subsystem of Gut microbiome atlas model msp_1399, a genome-scale metabolic model of unclassified Clostridiales 6 (metagenomic species pangenome msp_1399). It holds 9 reactions.
The model file names no subsystems; reactions are grouped by the subsystem or pathway that their identifiers have in BiGG, VMH, KEGG or MetaCyc, so a group may be only a fragment of its pathway.

1. N-Acyl-D-glucosamine 2-epimerase (rxn00897), EC 5.1.3.8
   N-Acetyl-D-glucosamine <=> N-Acetyl-D-mannosamine  (cytosol)

2. D-Glucosamine 1-phosphate 1,6-phosphomutase (rxn01485), EC 5.4.2.10, 5.4.2.2
   D-Glucosamine1-phosphate <=> D-Glucosamine phosphate  (cytosol)

3. D-Glucosamine-6-phosphate ketol-isomerase(deaminating) (rxn00552), EC 3.5.99.6
   H2O + D-Glucosamine phosphate <=> NH3 + D-fructose-6-phosphate  (cytosol)

4. Acetyl-CoA:D-glucosamine-1-phosphate N-acetyltransferase (rxn03638), EC 2.3.1.157, 2.3.1.4
   Acetyl-CoA + D-Glucosamine1-phosphate => CoA + H+ + N-Acetyl-D-glucosamine1-phosphate  (cytosol)

5. UTP:N-acetyl-alpha-D-glucosamine-1-phosphate uridylyltransferase (rxn00293), EC 2.7.7.23
   UTP + N-Acetyl-D-glucosamine1-phosphate <=> PPi + UDP-N-acetylglucosamine  (cytosol)

6. Phosphoenolpyruvate:UDP-N-acetyl-D-glucosamine (rxn00461), EC 2.5.1.7
   UDP-N-acetylglucosamine + Phosphoenolpyruvate <=> Phosphate + H+ + UDP-N-acetylglucosamine enolpyruvate  (cytosol)

7. UDP-N-acetylmuramate:NADP+ oxidoreductase (rxn02285), EC 1.1.1.158
   NADPH + H+ + UDP-N-acetylglucosamine enolpyruvate => NADP + UDP-MurNAc  (cytosol)

8. Protein-N(pai)-phosphohistidine:sugar N(pai)-phosphotransferase (rxn06883), EC 2.7.1.69
   H+ + N-Acetyl-D-glucosamine + Protein N-pros-phosphohistidine => N-Acetyl-D-glucosamine 6-phosphate + Protein histidine  (cytosol)

9. N-Acetyl-D-glucosamine-6-phosphate amidohydrolase (rxn01484), EC 3.5.1.25
   H2O + N-Acetyl-D-glucosamine 6-phosphate => Acetate + D-Glucosamine phosphate  (cytosol)